Selenocompound metabolism - Parolsenella catena
KEGG pathway pcat00450
Organism: Parolsenella catena (Prokaryotes > Bacteria > Actinomycetota > Parolsenella)
Projected from a reference pathway through KEGG orthologs, so not all of it need apply to this organism.
Class: Metabolism > Metabolism of other amino acids

Reactions:
- L-Selenocysteine => L-Alanine + Hydrogen selenide. L-Selenocysteine + Reduced acceptor <=> Hydrogen selenide + L-Alanine + Acceptor (R03599, EC 4.4.1.16). Catalysed by cysteine desulfurase / selenocysteine lyase: nifS_4 (Pcatena_11440).
- Hydrogen selenide => Selenophosphoric acid. ATP + Hydrogen selenide + H2O <=> AMP + Selenophosphoric acid + Orthophosphate (R03595, EC 2.7.9.3). Catalysed by selenide, water dikinase: selD (Pcatena_05100).
- L-Selenocystathionine => Selenohomocysteine. L-Selenocystathionine + H2O <=> Selenohomocysteine + Ammonia + Pyruvate (R04941, EC 4.4.1.13). Catalysed by cysteine-S-conjugate beta-lyase: patB (Pcatena_11830).
- L-Selenomethionine => Selenomethionyl-tRNA(Met). ATP + L-Selenomethionine + tRNA(Met) <=> AMP + Diphosphate + Selenomethionyl-tRNA(Met) (R04773, EC 6.1.1.10). Catalysed by methionyl-tRNA synthetase: Pcatena_05420, metG (Pcatena_11670).
- Selenate => Selenite. Selenite + H2O + Ferricytochrome c <=> Selenate + Ferrocytochrome c (R07229, EC 1.97.1.9). Catalysed by putative selenate reductase: Pcatena_09920.
- Selenite => Hydrogen selenide. Hydrogen selenide + 3 NADP+ + 3 H2O <=> Selenite + 3 NADPH + 5 H+ (R03596, EC 1.8.1.9). Catalysed by thioredoxin reductase (NADPH): trxB2 (Pcatena_07840).
- Methylselenic acid => Methaneselenol. 2 NADPH + 2 H+ + Methylselenic acid <=> 2 NADP+ + 2 H2O + Methaneselenol (R09372, EC 1.8.1.9). Catalysed by thioredoxin reductase (NADPH): trxB2.
